One subsystem of Lactobacillus sp. Marseille-P3519 strain Marseille-P3519 (Tjmoutinho/Lactobacillus), a genome-scale metabolic model of Lactobacillus sp.: 5 reactions and 10 genes.
The model file names no subsystems; reactions are grouped by the subsystem or pathway that their identifiers have in BiGG, VMH, KEGG or MetaCyc, so a group may be only a fragment of its pathway.

1. glycerol:NAD+ 2-oxidoreductase, EC 1.1.1.6
   NAD + Glycerol <=> NADH + H+ + Glycerone  (cytosol)
   Genes: 1926284_._3_._peg_._102 or 1926284_._3_._peg_._102

2. ATP:glycerol 3-phosphotransferase, EC 2.7.1.30
   ATP + Glycerol <=> ADP + H+ + Glycerol-3-phosphate  (cytosol)
   Genes: 1926284_._3_._peg_._1582

3. Glycerol:NAD+ oxidoreductase, EC 1.1.1.-, 1.1.1.1, 1.1.1.21
   NAD + Glycerol <=> NADH + H+ + D-Glyceraldehyde  (cytosol)
   Genes: 1926284_._3_._peg_._1909 or 1926284_._3_._peg_._1950 or 1926284_._3_._peg_._367 or 1926284_._3_._peg_._401 or 1926284_._3_._peg_._5 or 1926284_._3_._peg_._632

4. propane-1,3-diol:NAD+ 1-oxidoreductase, EC 1.1.1.202
   NAD + 1,3-Propanediol <=> NADH + H+ + 3-Hydroxypropanal  (cytosol)
   Genes: 1926284_._3_._peg_._415 or 1926284_._3_._peg_._415

5. Digalactosyl-diacylglycerol galactohydrolase, EC 3.2.1.22
   H2O + DGDG <=> Galactose + MGDG  (cytosol)
   Genes: 1926284_._3_._peg_._1644

Subsystem: Glycerolipid metabolism